Isoleucine, leucine, valine biosynthesis in Promethearchaeum syntrophicum

Genome GCF_008000775.1 (Asgardarchaeota); 8 of 11 orthologous groups present.

- IlvA, Threonine deaminase (COG1171; EC 4.3.1.19): DSAG12_RS08045 (WP_147662697.1, 318 aa), DSAG12_RS11730 (WP_162306694.1, 388 aa)
- IlvB, Acetolactate synthase large subunit (COG0028; EC 2.2.1.6): DSAG12_RS05380 (WP_147662177.1, 581 aa), DSAG12_RS08035 (WP_147662695.1, 375 aa), DSAG12_RS09995 (WP_162306668.1, 611 aa), DSAG12_RS19100 (WP_147664922.1, 218 aa)
- IlvD, Dihydroxyacid dehydratase (COG0129; EC 4.2.1.9): DSAG12_RS10005 (WP_147663068.1, 559 aa)
- LeuA, Isopropylmalate synthase (COG0119; EC 2.3.3.13): DSAG12_RS00475 (WP_147661246.1, 449 aa)
- LeuC, 3-isopropylmalate dehydratase large subunit (COG0065; EC 4.2.1.33): DSAG12_RS18140 (WP_147664715.1, 426 aa)
- LeuD, 3-isopropylmalate dehydratase small subunit (COG0066; EC 4.2.1.33): DSAG12_RS18135 (WP_147664714.1, 179 aa)
- IlvE, Branched-chain amino acid aminotransferase (COG0115; EC 2.6.1.42): DSAG12_RS18155 (WP_147664718.1, 355 aa), DSAG12_RS18160 (WP_147664719.1, 355 aa)
- AspB, Alanine aminotransferase (COG0436; EC 2.6.1.2): DSAG12_RS00015 (WP_147661158.1, 373 aa), DSAG12_RS02390 (WP_147661615.1, 387 aa), DSAG12_RS06975 (WP_147662488.1, 388 aa), DSAG12_RS09470 (WP_147662969.1, 455 aa), DSAG12_RS14390 (WP_147663995.1, 440 aa), DSAG12_RS16970 (WP_147664484.1, 390 aa)
Not found in this genome: IlvH (COG0440), IlvC (COG0059), TyrB (COG1448)
